EMBL GEMs Phormidium tenue NIES 30: Transport, Outer Membrane
Organism: Phormidium tenue NIES 30
10 reactions and 4 genes.
The model file names no subsystems; reactions are grouped by the subsystem or pathway that their identifiers have in BiGG, VMH, KEGG or MetaCyc, so a group may be only a fragment of its pathway.

1. 3OXOADPt LPAREN ex RPAREN (3OXOADPt_ex)
   3-Oxoadipate [extracellular space] ⇌ 3-Oxoadipate [periplasm]

2. Butanol transport via diffusion (extracellular to periplasm) (BTOHtex)
   Butanol [extracellular space] ⇌ Butanol [periplasm]

3. Fe-enterobactin transport via ton system (extracellular) (FEENTERtonex)
   Fe-enterobactin [extracellular space] + H+ [periplasm] → H+ [cytosol] + Fe-enterobactin [periplasm]

4. Bicarbonate transport via diffusion (extracellular to periplasm) (HCO3tex)
   Bicarbonate [extracellular space] ⇌ Bicarbonate [periplasm]

5. 4-hydroxyphenylacetate transport via diffusion (extracellular to periplasm) (HPAtex)
   4-Hydroxyphenylacetate [extracellular space] ⇌ 4-Hydroxyphenylacetate [periplasm]
   Genes: WP_073608512.1

6. Salmochelin S4 Fe III transport via ton system extracellular (SALCHS4FEtonex)
   H+ [periplasm] + Salmochelin-S4-Fe-III [extracellular space] → H+ [cytosol] + Salmochelin-S4-Fe-III [periplasm]

7. Novobiocin transport via diffusion (extracellular to periplasm) (NOVBCNtex)
   Novobiocin [extracellular space] ⇌ Novobiocin [periplasm]
   Genes: none (spontaneous)

8. Novobiocin transport via TolC system (NOVBCNtpp)
   H+ [periplasm] + Novobiocin [periplasm] → H+ [cytosol] + Novobiocin [extracellular space]
   Genes: WP_073607382.1 and WP_084172844.1 and WP_084173462.1

9. Rifampin transport via diffusion (extracellular to periplasm) (RFAMPtex)
   Rifampin [extracellular space] ⇌ Rifampin [periplasm]
   Genes: none (spontaneous)

10. Rifampin transport via TolC system (RFAMPtpp)
   H+ [periplasm] + Rifampin [periplasm] → H+ [cytosol] + Rifampin [extracellular space]
   Genes: WP_073607382.1 and WP_084172844.1 and WP_084173462.1